AGORA2 Citrobacter amalonaticus FDAARGOS 166: Arginine and proline metabolism
Organism: Citrobacter amalonaticus FDAARGOS 166
34 reactions and 39 genes.

reaction | equation | compartment | EC | gene rule | PMID
5-deoxyadenosine nuclosidase | 5-Deoxyadenosine + H2O -> 5-deoxyribose + Adenine | cytosol | - | - | -
acetylglutamate kinase | N-acetyl-L-glutamate(2-) + ATP -> N-acetyl-L-gamma-glutamyl phosphate(3-) + ADP | cytosol | 2.7.2.8 | Citrobacter_amalonaticus_FDAARGOS_166__.RAST.CDS.1481 | -
Trans-aconitate methyltransferase | trans-Aconitate + S-Adenosyl-L-methionine -> E-3-carboxy-2-pentenedioate 6-methyl ester + S-Adenosyl-L-homocysteine | cytosol | 2.1.1.144 | Citrobacter_amalonaticus_FDAARGOS_166__.RAST.CDS.4024 | -
acetylornithine transaminase | N(2)-acetyl-L-ornithine + 2-Oxoglutarate <-> 2-acetamido-5-oxopentanoate + L-glutamate | cytosol | 2.6.1.11 | Citrobacter_amalonaticus_FDAARGOS_166__.RAST.CDS.2131 | -
glutamate 5-kinase | ATP + L-glutamate -> ADP + L-Glutamate 5-phosphate | cytosol | 2.7.2.11 | Citrobacter_amalonaticus_FDAARGOS_166__.RAST.CDS.2858 | -
Glutamate-5-semialdehyde dehydrogenase, reversible | L-Glutamate 5-phosphate + H+ + NADPH <-> L-Glutamate 5-semialdehyde + NADP+ + phosphate | cytosol | 1.2.1.41 | Citrobacter_amalonaticus_FDAARGOS_166__.RAST.CDS.2859 | -
Adenosylmethionine Decarboxylase | S-Adenosyl-L-methionine + H+ -> S-Adenosylmethioninamine + CO2 | cytosol | 4.1.1.50 | Citrobacter_amalonaticus_FDAARGOS_166__.RAST.CDS.2755 | -
allophanate hydrolase | Allophanate + H2O + 3 H+ -> 2 CO2 + 2 Ammonium | cytosol | 3.5.1.54 | Citrobacter_amalonaticus_FDAARGOS_166__.RAST.CDS.3233 and Citrobacter_amalonaticus_FDAARGOS_166__.RAST.CDS.3234 | -
amidase | 4-Guanidinobutanamide + H2O -> 4-Guanidinobutanoate + Ammonium | cytosol | 3.5.1.4 | Citrobacter_amalonaticus_FDAARGOS_166__.RAST.CDS.3167 or Citrobacter_amalonaticus_FDAARGOS_166__.RAST.CDS.2840 | -
amidase | H2O + 2-Phenylacetamide -> Ammonium + phenylacetate | cytosol | 3.5.1.4 | Citrobacter_amalonaticus_FDAARGOS_166__.RAST.CDS.2840 or Citrobacter_amalonaticus_FDAARGOS_166__.RAST.CDS.3167 | -
amidase | Acetamide + H2O -> Acetate + Ammonium | cytosol | 3.5.1.4 | Citrobacter_amalonaticus_FDAARGOS_166__.RAST.CDS.2840 or Citrobacter_amalonaticus_FDAARGOS_166__.RAST.CDS.3167 | -
amidase | Acrylamide + H2O -> acrylate + Ammonium | cytosol | 3.5.1.4 | Citrobacter_amalonaticus_FDAARGOS_166__.RAST.CDS.2840 or Citrobacter_amalonaticus_FDAARGOS_166__.RAST.CDS.3167 | -
Arginine deiminase | L-arginine + H2O -> L-citrulline + Ammonium | cytosol | 3.5.3.6 | Citrobacter_amalonaticus_FDAARGOS_166__.RAST.CDS.1099 | -
arginine decarboxylase | L-arginine + H+ -> agmatinium(2+) + CO2 | cytosol | 4.1.1.19 | Citrobacter_amalonaticus_FDAARGOS_166__.RAST.CDS.1306 or Citrobacter_amalonaticus_FDAARGOS_166__.RAST.CDS.2582 | -
agmatinase | agmatinium(2+) + H2O -> Putrescine + Urea | cytosol | 3.5.3.11 | Citrobacter_amalonaticus_FDAARGOS_166__.RAST.CDS.2583 | -
Putrescine Transaminase | 2-Oxoglutarate + Putrescine -> 4-Aminobutanal + L-glutamate | cytosol | 2.6.1.29 | Citrobacter_amalonaticus_FDAARGOS_166__.RAST.CDS.2387 | -
urease | H2O + 2 H+ + Urea -> CO2 + 2 Ammonium | cytosol | 3.5.1.5 | (Citrobacter_amalonaticus_FDAARGOS_166__.RAST.CDS.2473 and Citrobacter_amalonaticus_FDAARGOS_166__.RAST.CDS.2472 and Citrobacter_amalonaticus_FDAARGOS_166__.RAST.CDS.2474) or (Citrobacter_amalonaticus_FDAARGOS_166__.RAST.CDS.2471 and Citrobacter_amalonaticus_FDAARGOS_166__.RAST.CDS.2469 and Citrobacter_amalonaticus_FDAARGOS_166__.RAST.CDS.2475 and Citrobacter_amalonaticus_FDAARGOS_166__.RAST.CDS.2470) | -
Arginine succinyltransferase | L-arginine + Succinyl-CoA -> CoA + H+ + N2-Succinyl-L-arginine | cytosol | 2.3.1.109 | Citrobacter_amalonaticus_FDAARGOS_166__.RAST.CDS.3745 | -
Succinylarginine dihydrolase | 2 H2O + 2 H+ + N2-Succinyl-L-arginine -> CO2 + 2 Ammonium + N2-Succinyl-L-ornithine | cytosol | 2.6.1.69 | Citrobacter_amalonaticus_FDAARGOS_166__.RAST.CDS.3747 | -
Succinylornithine transaminase | 2-Oxoglutarate + N2-Succinyl-L-ornithine -> L-glutamate + N2-Succinyl-L-glutamate 5-semialdehyde | cytosol | 2.6.1.81 | Citrobacter_amalonaticus_FDAARGOS_166__.RAST.CDS.3744 | -
Succinylglutamic semialdehyde dehydrogenase | H2O + NAD+ + N2-Succinyl-L-glutamate 5-semialdehyde -> 2 H+ + NADH + N2-Succinyl-L-glutamate | cytosol | 1.2.1.71 | Citrobacter_amalonaticus_FDAARGOS_166__.RAST.CDS.3746 | -
Succinylglutamate desuccinylase | H2O + N2-Succinyl-L-glutamate -> L-glutamate + Succinate | cytosol | 3.5.1.96 | Citrobacter_amalonaticus_FDAARGOS_166__.RAST.CDS.3748 | -
Carbamate kinase | ATP + CO2 + Ammonium <-> ADP + Carbamoyl phosphate + 2 H+ | cytosol | 2.7.2.2 | Citrobacter_amalonaticus_FDAARGOS_166__.RAST.CDS.2595 or Citrobacter_amalonaticus_FDAARGOS_166__.RAST.CDS.1100 | -
L-Erythro-4-Hydroxyglutamate:2-Oxoglutarate Aminotransferase | 2-Oxoglutarate + erythro-4-hydroxy-L-glutamate(1-) -> 4-hydroxy-2-oxoglutarate(2-) + L-glutamate | cytosol | 2.6.1.1 | Citrobacter_amalonaticus_FDAARGOS_166__.RAST.CDS.2998 or Citrobacter_amalonaticus_FDAARGOS_166__.RAST.CDS.3471 | -
2-dehydro-3-deoxy-phosphogluconate aldolase | 4-hydroxy-2-oxoglutarate(2-) <-> glyoxylate + Pyruvate | cytosol | 4.1.2.14 | (Citrobacter_amalonaticus_FDAARGOS_166__.RAST.CDS.1796 or Citrobacter_amalonaticus_FDAARGOS_166__.RAST.CDS.1171 or Citrobacter_amalonaticus_FDAARGOS_166__.RAST.CDS.4444) and Citrobacter_amalonaticus_FDAARGOS_166__.RAST.CDS.4444 | -
methylthioadenosine nucleosidase | 5-Methylthioadenosine + H2O -> 5-Methylthio-D-ribose + Adenine | cytosol | 3.2.2.16 | Citrobacter_amalonaticus_FDAARGOS_166__.RAST.CDS.2787 and Citrobacter_amalonaticus_FDAARGOS_166__.RAST.CDS.2787 | -
L-ProlineNADP+ 5-oxidoreductase | NADP+ + L-proline <-> 1-Pyrroline-5-carboxylate + 2 H+ + NADPH | cytosol | 1.5.1.2 | Citrobacter_amalonaticus_FDAARGOS_166__.RAST.CDS.2910 | -
L-ProlineNAD+ 5-Oxidoreductase | NAD+ + L-proline -> 1-Pyrroline-5-carboxylate + 2 H+ + NADH | cytosol | 1.5.1.2, 1.5.99.8 | Citrobacter_amalonaticus_FDAARGOS_166__.RAST.CDS.2910 | -
Proline Dehydrogenase | FAD + L-proline -> 1-Pyrroline-5-carboxylate + FADH2 + H+ | cytosol | 1.5.-.-, 1.5.99.8 | Citrobacter_amalonaticus_FDAARGOS_166__.RAST.CDS.3571 | -
Proline dehydrogenase (trans-4-Hydroxy-L-proline) | trans-4-hydroxy-L-proline + FAD <-> L-1-Pyrroline-3-hydroxy-5-carboxylate + FADH2 + H+ | cytosol | 1.5.99.8 | Citrobacter_amalonaticus_FDAARGOS_166__.RAST.CDS.3571 | -
Glutathionylspermidine amidase | Glutathionylspermidine + H2O -> Reduced glutathione + Spermidine | cytosol | 3.5.1.78 | Citrobacter_amalonaticus_FDAARGOS_166__.RAST.CDS.2538 | -
Glutathionylspermidine synthetase | ATP + Reduced glutathione + Spermidine -> ADP + Glutathionylspermidine + H+ + phosphate | cytosol | 6.3.1.8 | Citrobacter_amalonaticus_FDAARGOS_166__.RAST.CDS.2538 | -
Spermidine acetyltransferase | Acetyl-CoA + Spermidine -> N(1)-acetylspermidinium(2+) + CoA + H+ | cytosol | 2.3.1.57 | Citrobacter_amalonaticus_FDAARGOS_166__.RAST.CDS.3984 | -
Spermidine acetyltransferase (N8) | Acetyl-CoA + Spermidine -> CoA + H+ + N(8)-acetylspermidinium(2+) | cytosol | 2.3.1.57, 2.6.1.29 | Citrobacter_amalonaticus_FDAARGOS_166__.RAST.CDS.3984 | -